L-homocysteine biosynthesis in Flavobacterium crocinum

Class: Amino-acid biosynthesis. Proteins placed by automatic annotation (unreviewed entries).

Sub-pathway: L-homocysteine from S-adenosyl-L-homocysteine
Step 1 of 1: adenosylhomocysteinase (EC 3.13.2.1). Genes: ahcY (HYN56_08225, A0A2S1YJH4)
  S-adenosyl-L-homocysteine + H2O = L-homocysteine + adenosine [RHEA:21708]
